One subsystem of EMBL GEMs Polaribacter haliotis RA4 7, a genome-scale metabolic model of Polaribacter haliotis RA4 7: 95 reactions and 70 genes.
The model file names no subsystems; reactions are grouped by the subsystem or pathway that their identifiers have in BiGG, VMH, KEGG or MetaCyc, so a group may be only a fragment of its pathway.

reaction | equation | compartment | EC | gene rule | PMID
4-amino-4-deoxychorismate synthase | Chorismate + L-Glutamine => 4-amino-4-deoxychorismate + L-Glutamate | cytosol | 2.6.1.85 | WP_088353867.1 and WP_088354492.1 | -
4-aminobenzoate synthase | 4-amino-4-deoxychorismate => 4-Aminobenzoate + H+ + Pyruvate | cytosol | 4.1.3.38 | WP_088353021.1 | -
Dihydropteroate synthase | 4-Aminobenzoate + 6-hydroxymethyl-dihydropterin pyrophosphate => Dihydropteroate + Diphosphate | cytosol | 2.5.1.15 | WP_088354609.1 | -
Dihydrofolate synthase | ATP + Dihydropteroate + L-Glutamate => ADP + 7,8-Dihydrofolate + H+ + Phosphate | cytosol | 6.3.2.17 | WP_088354239.1 | -
Dihydrofolate reductase | 7,8-Dihydrofolate + H+ + NADPH <=> NADP+ + 5,6,7,8-Tetrahydrofolate | cytosol | 1.5.1.3 | WP_088353948.1 | -
1-deoxy-D-xylulose 5-phosphate synthase | Glyceraldehyde 3-phosphate + H+ + Pyruvate => CO2 + 1-deoxy-D-xylulose 5-phosphate | cytosol | 2.2.1.7 | WP_088352691.1 | -
Pyridoxine 5'-phosphate synthase | 1-deoxy-D-xylulose 5-phosphate + NAD+ + O-Phospho-4-hydroxy-L-threonine => CO2 + H+ + 2 H2O + NADH + Pyridoxine 5'-phosphate + Phosphate | cytosol | - | WP_088354908.1 or (WP_088354433.1 and WP_088354908.1) | -
Pyridoxine 5'-phosphate oxidase | O2 + Pyridoxine 5'-phosphate => Hydrogen peroxide + Pyridoxal 5'-phosphate | cytosol | 1.4.3.5 | WP_088353099.1 | -
D-alanine transaminase | D-Alanine + Pyridoxal 5'-phosphate => Pyridoxamine 5'-phosphate + Pyruvate | cytosol | - | WP_088353531.1 | -
Hypothetical enyme | H2O + Pyridoxamine 5'-phosphate => Phosphate + Pyridoxamine | cytosol | 3.1.3.74 | - | -
Pyridoxamine 5'-phosphate oxidase | H2O + O2 + Pyridoxamine 5'-phosphate => Hydrogen peroxide + Ammonium + Pyridoxal 5'-phosphate | cytosol | 1.4.3.5 | WP_088353099.1 | -
Alanine transaminase | L-Alanine + Pyridoxal 5'-phosphate => Pyridoxamine 5'-phosphate + Pyruvate | cytosol | - | WP_088353531.1 | -
Glutamyl-tRNA synthetase | ATP + L-Glutamate + TRNA (Glu) => AMP + L-Glutamyl-tRNA(Glu) + Diphosphate | cytosol | 6.1.1.24 | WP_088352493.1 | -
Glutamyl-tRNA reductase | L-Glutamyl-tRNA(Glu) + H+ + NADPH => L-Glutamate 1-semialdehyde + NADP+ + TRNA (Glu) | cytosol | 1.2.1.70 | WP_088353092.1 | -
Glutamate-1-semialdehyde aminotransferase | L-Glutamate 1-semialdehyde <=> 5-Amino-4-oxopentanoate | cytosol | 5.4.3.8 | WP_088353089.1 | -
Porphobilinogen synthase | 2 5-Amino-4-oxopentanoate => H+ + 2 H2O + Porphobilinogen | cytosol | 4.2.1.24 | WP_088353090.1 | -
Hydroxymethylbilane synthase | H2O + 4 Porphobilinogen => Hydroxymethylbilane + 4 Ammonium | cytosol | 4.3.1.8 | WP_088353091.1 | -
Uroporphyrinogen-III synthase | Hydroxymethylbilane => H2O + Uroporphyrinogen III | cytosol | 4.2.1.75 | WP_088355364.1 | -
Uroporphyrinogen methyltransferase | 2 S-Adenosyl-L-methionine + Uroporphyrinogen III => 2 S-Adenosyl-L-homocysteine + Dihydrosirohydrochlorin + H+ | cytosol | 2.1.1.107 | WP_088355364.1 | -
Sirohydrochlorin dehydrogenase (NAD) | Dihydrosirohydrochlorin + NAD+ => H+ + NADH + Sirohydrochlorin | cytosol | 1.3.1.76 | WP_088355364.1 | -
Sirohydrochlorin ferrochelatase | Fe2+ + Sirohydrochlorin => 3 H+ + Siroheme | cytosol | 4.99.1.4 | WP_088355364.1 | -
Uroporphyrinogen decarboxylase (uroporphyrinogen III) | 4 H+ + Uroporphyrinogen III => 4 CO2 + Coproporphyrinogen III | cytosol | 4.1.1.37 | WP_088353088.1 | -
Coproporphyrinogen oxidase (O2 required) | Coproporphyrinogen III + 2 H+ + O2 => 2 CO2 + 2 H2O + Protoporphyrinogen IX | cytosol | 1.3.3.3 | WP_088353087.1 or WP_088353965.1 | -
Protoporphyrinogen oxidase (aerobic) | 1.5 O2 + Protoporphyrinogen IX => 3 H2O + Protoporphyrin | cytosol | 1.3.3.4 | WP_088353096.1 or WP_088354128.1 | -
Ferrochelatase | Fe2+ + Protoporphyrin => 2 H+ + Protoheme | cytosol | 4.99.1.1 | WP_088353095.1 | -
Heme O synthase | Farnesyl diphosphate + H2O + Protoheme => Heme O + Diphosphate | cytosol | 2.5.1.- | WP_088352660.1 | -
Oxygen Independent coproporphyrinogen-III oxidase | 2 S-Adenosyl-L-methionine + Coproporphyrinogen III => 2 CO2 + 2 5'-Deoxyadenosine + 2 L-Methionine + Protoporphyrinogen IX | cytosol | 1.3.99.22 | WP_088354758.1 | -
5'-deoxyadenosine nuclosidase | 5'-Deoxyadenosine + H2O => 5'-deoxyribose + Adenine | cytosol | - | - | -
O-Phospho-4-hydroxy-L-threonine:2-oxoglutarate aminotransferase | L-Glutamate + 2-Oxo-3-hydroxy-4-phosphobutanoate <=> 2-Oxoglutarate + O-Phospho-4-hydroxy-L-threonine | cytosol | 2.6.1.52 | - | -
2-oxoglutarate decarboxylase | 2-Oxoglutarate + H+ + Thiamine diphosphate => CO2 + Succinate semialdehyde-thiamin diphosphate anion | cytosol | 4.1.1.71 | - | -
2-succinyl-6-hydroxy-2,4-cyclohexadiene 1-carboxylate synthase | Isochorismate + Succinate semialdehyde-thiamin diphosphate anion => 2-Succinyl-6-hydroxy-2,4-cyclohexadiene-1-carboxylate + Pyruvate + Thiamine diphosphate | cytosol | - | WP_088353032.1 | -
O-succinylbenzoate-CoA synthase | 2-Succinyl-6-hydroxy-2,4-cyclohexadiene-1-carboxylate => H2O + O-Succinylbenzoate | cytosol | 4.2.1.113 | - | -
O-succinylbenzoate-CoA ligase | ATP + CoA + O-Succinylbenzoate => AMP + Diphosphate + O-Succinylbenzoyl-CoA | cytosol | 6.2.1.26 | WP_088354185.1 | -
Naphthoate synthase | O-Succinylbenzoyl-CoA => CoA + 1,4-Dihydroxy-2-naphthoate | cytosol | 4.1.3.36 | WP_088353030.1 | -
1,4-dihydroxy-2-naphthoate octaprenyltransferase | 1,4-Dihydroxy-2-naphthoate + All-trans-Octaprenyl diphosphate => 2-Demethylmenaquinone 8 + CO2 + H+ + Diphosphate | cytosol | - | WP_088354189.1 | -
S-adenosylmethione:2-demethylmenaquinone methyltransferase | 2-Demethylmenaquinone 8 + S-Adenosyl-L-methionine => S-Adenosyl-L-homocysteine + H+ + Menaquinone 8 | cytosol | - | WP_088353803.1 | -
1,4-dihydroxy-2-naphthoate octaprenyltransferase | 1,4-Dihydroxy-2-naphthoate + H+ + All-trans-Octaprenyl diphosphate => 2-Demethylmenaquinol 8 + CO2 + Diphosphate | cytosol | 2.5.1.74 | WP_088354189.1 | -
S-adenosylmethione:2-demthylmenaquinole methyltransferase (menaquinone 8) | 2-Demethylmenaquinol 8 + S-Adenosyl-L-methionine => S-Adenosyl-L-homocysteine + H+ + Menaquinol 8 | cytosol | 2.1.1.163 | WP_088353803.1 or WP_088354884.1 | -
4-Hydroxy-L-threonine synthase | H2O + O-Phospho-4-hydroxy-L-threonine => 4-Hydroxy-L-threonine + Phosphate | cytosol | 4.2.3.1 | WP_088354821.1 | -
4-Hydroxy-L-threonine kinase | 4-Hydroxy-L-threonine + ATP => ADP + H+ + O-Phospho-4-hydroxy-L-threonine | cytosol | 2.7.1 | - | -
Aspartate 1-decarboxylase | L-Aspartate + H+ => Beta-Alanine + CO2 | cytosol | 4.1.1.15 | WP_088352642.1 | -
Pantothenate synthase | Beta-Alanine + ATP + (R)-Pantoate => AMP + H+ + (R)-Pantothenate + Diphosphate | cytosol | 6.3.2.1 | WP_088352643.1 | -
Pantothenate kinase | ATP + (R)-Pantothenate => D-4'-Phosphopantothenate + ADP + H+ | cytosol | 2.7.1.33 | WP_088353213.1 or WP_088354415.1 | -
Phosphopantothenate-cysteine ligase | D-4'-Phosphopantothenate + CTP + L-Cysteine => N-((R)-4-Phosphopantothenoyl)-L-cysteine + CMP + H+ + Diphosphate | cytosol | 6.3.2.5 | WP_088354088.1 | -
Phosphopantothenoylcysteine decarboxylase | N-((R)-4-Phosphopantothenoyl)-L-cysteine + H+ => CO2 + Pantetheine 4'-phosphate | cytosol | 4.1.1.36 | WP_088354088.1 | -
Pantetheine-phosphate adenylyltransferase | ATP + H+ + Pantetheine 4'-phosphate => Dephospho-CoA + Diphosphate | cytosol | 2.7.7.3 | WP_088354622.1 | -
Dephospho-CoA kinase | ATP + Dephospho-CoA => ADP + CoA + H+ | cytosol | 2.7.1.24 | WP_088355137.1 | -
Chorismate pyruvate lyase | Chorismate => 4-Hydroxybenzoate + Pyruvate | cytosol | 4.1.3.40 | WP_088354492.1 | -
3,4-Dihydroxy-2-butanone-4-phosphate synthase | D-Ribulose 5-phosphate => 3,4-dihydroxy-2-butanone 4-phosphate + Formate + H+ | cytosol | 4.1.99.12 | WP_088354939.1 or WP_088355165.1 | -
Riboflavin synthase | 4-(1-D-Ribitylamino)-5-aminouracil + 3,4-dihydroxy-2-butanone 4-phosphate => 6,7-Dimethyl-8-(1-D-ribityl)lumazine + 2 H2O + Phosphate | cytosol | 2.5.1.78 | WP_088353654.1 or WP_088354907.1 or (WP_088353654.1 and WP_088354907.1) | -
Riboflavin synthase | 2 6,7-Dimethyl-8-(1-D-ribityl)lumazine => 4-(1-D-Ribitylamino)-5-aminouracil + Riboflavin | cytosol | 2.5.1.9 | WP_088353654.1 or (WP_088353654.1 and WP_088354907.1) | -
Flavin reductase | H+ + NADPH + Riboflavin => NADP+ + Reduced riboflavin | cytosol | 1.5.1.41 | WP_088354357.1 | -
Flavin reductase (NAD) | H+ + NADH + Riboflavin => NAD+ + Reduced riboflavin | cytosol | 1.5.1.41 | WP_088354357.1 | -
Riboflavin kinase | ATP + Riboflavin => ADP + FMN + H+ | cytosol | 2.7.1.26 | WP_088352524.1 | -
FMN adenylyltransferase | ATP + FMN + H+ => FAD + Diphosphate | cytosol | 2.7.7.2 | WP_088352524.1 | -
FMN reductase | FMN + H+ + NADH => Reduced FMN + NAD+ | cytosol | 1.5.1.42 | WP_088354852.1 | -
2,3-dihydroxybenzoylserine hydrolase | 2,3-dihydroxybenzoylserine + H2O => 2,3-Dihydroxybenzoate + L-Serine | cytosol | - | - | -
2,3-dihydroxybenzoate adenylate synthase | 2,3-Dihydroxybenzoate + ATP => (2,3-Dihydroxybenzoyl)adenylate + Diphosphate | cytosol | 2.7.7.58 | - | -
Enterochelin synthase | 3 (2,3-Dihydroxybenzoyl)adenylate + 3 L-seryl-AMP => 6 AMP + Enterochelin + 9 H+ | cytosol | - | - | -
(L-seryl)adenylate synthase | ATP + H+ + L-Serine <=> Diphosphate + L-seryl-AMP | cytosol | - | - | -
Erythrose 4-phosphate dehydrogenase | D-Erythrose 4-phosphate + H2O + NAD+ <=> 4-Phospho-D-erythronate + 2 H+ + NADH | cytosol | 1.2.1.72 | WP_088354200.1 | -
Erythronate 4-phosphate (4per) dehydrogenase | 4-Phospho-D-erythronate + NAD+ <=> H+ + NADH + 2-Oxo-3-hydroxy-4-phosphobutanoate | cytosol | 1.1.1.290 | WP_088352504.1 | -
GDP diphosphokinase | ATP + GDP => AMP + H+ + Guanosine 3',5'-bis(diphosphate) | cytosol | 2.7.6.5 | WP_088353550.1 | -
Guanosine-3',5'-bis(diphosphate) 3'-diphosphatase | H2O + Guanosine 3',5'-bis(diphosphate) => GDP + Diphosphate | cytosol | 3.1.7.2 | - | -
Glutathione oxidoreductase | Oxidized glutathione + H+ + NADPH <=> 2 Reduced glutathione + NADP+ | cytosol | 1.8.1.7 | WP_088354985.1 | -
Glutathione hydralase (periplasmic) | Reduced glutathione + H2O => Cys-Gly + L-Glutamate | periplasm | 3.4.19, 3.4.19.13 | WP_088354309.1 | -
GTP cyclohydrolase I | GTP + H2O => 2-Amino-4-hydroxy-6-(erythro-1,2,3-trihydroxypropyl)dihydropteridine triphosphate + Formate + H+ | cytosol | 3.5.4.16 | WP_088353192.1 | -
Dihydroneopterin triphosphate pyrophosphatase | 2-Amino-4-hydroxy-6-(erythro-1,2,3-trihydroxypropyl)dihydropteridine triphosphate + H2O => Dihydroneopterin monophosphate + H+ + Diphosphate | cytosol | 3.6.1.67 | WP_088352961.1 or WP_088354760.1 | -
Dihydroneopterin monophosphate dephosphorylase | Dihydroneopterin monophosphate + H2O => Dihydroneopterin + Phosphate | cytosol | 3.6.1.- | WP_088352961.1 or WP_088354760.1 | -
Dihydroneopterin aldolase reversible | Dihydroneopterin <=> 6-hydroxymethyl dihydropterin + Glycolaldehyde | cytosol | 4.1.2.25 | WP_088352899.1 | -
6-hydroxymethyl-dihydropterin pyrophosphokinase | 6-hydroxymethyl dihydropterin + ATP => 6-hydroxymethyl-dihydropterin pyrophosphate + AMP + H+ | cytosol | 2.7.6.3 | - | -
GTP cyclohydrolase II (25drapp) | GTP + 3 H2O => 2,5-Diamino-6-(ribosylamino)-4-(3H)-pyrimidinone 5'-phosphate + Formate + 2 H+ + Diphosphate | cytosol | 3.5.4.25 | WP_088355165.1 | -
Diaminohydroxyphosphoribosylaminopryrimidine deaminase (25drapp) | 2,5-Diamino-6-(ribosylamino)-4-(3H)-pyrimidinone 5'-phosphate + H+ + H2O => 5-Amino-6-(5'-phosphoribosylamino)uracil + Ammonium | cytosol | 3.5.4.26 | WP_088354124.1 | -
5-amino-6-(5-phosphoribosylamino)uracil reductase | 5-Amino-6-(5'-phosphoribosylamino)uracil + H+ + NADPH => 5-Amino-6-(5'-phosphoribitylamino)uracil + NADP+ | cytosol | 1.1.1.193 | WP_088354124.1 or (WP_088353654.1 and WP_088354907.1) | -
Pyrimidine phosphatase | 5-Amino-6-(5'-phosphoribitylamino)uracil + H2O => 4-(1-D-Ribitylamino)-5-aminouracil + Phosphate | cytosol | 3.1.3.- | WP_088353654.1 and WP_088354907.1 | -
GTP diphosphokinase | ATP + GTP => AMP + Guanosine 3'-diphosphate 5'-triphosphate + H+ | cytosol | 2.7.6.5 | WP_088353550.1 | -
Guanosine 3'-diphosphate 5'-triphosphate 3'-diphosphatase | Guanosine 3'-diphosphate 5'-triphosphate + H2O => GTP + Diphosphate | cytosol | 3.1.7.2 | - | -
Isochorismate synthase | Chorismate <=> Isochorismate | cytosol | 5.4.4.2 | WP_088355209.1 | -
Isopentenyl-diphosphate D-isomerase | Isopentenyl diphosphate <=> Dimethylallyl diphosphate | cytosol | 5.3.3.2 | WP_088354098.1 or WP_088355174.1 | -
Dimethylallyltranstransferase | Dimethylallyl diphosphate + Isopentenyl diphosphate => Geranyl diphosphate + Diphosphate | cytosol | 2.5.1.1 | WP_088354003.1 or WP_088354905.1 | -
Geranyltranstransferase | Geranyl diphosphate + Isopentenyl diphosphate => Farnesyl diphosphate + Diphosphate | cytosol | 2.5.1.10 | WP_088353713.1 or WP_088354003.1 or WP_088354905.1 | -
Octaprenyl pyrophosphate synthase | Farnesyl diphosphate + 5 Isopentenyl diphosphate => All-trans-Octaprenyl diphosphate + 5 Diphosphate | cytosol | 2.5.1.90 | WP_088354003.1 | -
Undecaprenyl diphosphate synthase | Farnesyl diphosphate + 8 Isopentenyl diphosphate => 8 Diphosphate + Undecaprenyl diphosphate | cytosol | 2.5.1, 2.5.1.31, 2.5.1. | WP_088354436.1 | -
3-methyl-2-oxobutanoate hydroxymethyltransferase | 3-Methyl-2-oxobutanoate + H2O + 5,10-Methylenetetrahydrofolate => 2-Dehydropantoate + 5,6,7,8-Tetrahydrofolate | cytosol | 2.1.2.11 | WP_088352507.1 | -
2-dehydropantoate 2-reductase | 2-Dehydropantoate + H+ + NADPH => NADP+ + (R)-Pantoate | cytosol | 1.1.1.169 | WP_088354830.1 | -
NAD diphosphatase | H2O + NAD+ => AMP + 2 H+ + NMN | cytosol | 3.6.1.9 | WP_088355494.1 | -
Nicotinamide-nucleotide adenylyltransferase | ATP + H+ + NMN => NAD+ + Diphosphate | cytosol | 2.7.7.18 | WP_088352761.1 | -
Nicotinamide-nucleotide amidase | H2O + NMN => Ammonium + Nicotinate D-ribonucleotide | cytosol | 3.5.1.42 | - | -
NAD kinase | ATP + NAD+ => ADP + H+ + NADP+ | cytosol | 2.7.1.23 | WP_088354435.1 | -
NAD synthase (nh3) | ATP + Deamino-NAD+ + Ammonium => AMP + H+ + NAD+ + Diphosphate | cytosol | 6.3.1.5 | WP_088354972.1 | -
Pyridoxal kinase | ATP + Pyridoxal => ADP + H+ + Pyridoxal 5'-phosphate | cytosol | 2.7.1.35 | - | -
Thiamine kinase | ATP + Thiamin => ADP + H+ + Thiamin monophosphate | cytosol | 2.7.1.89 | - | -
Thiamine-phosphate kinase | ATP + Thiamin monophosphate => ADP + Thiamine diphosphate | cytosol | 2.7.4.16 | WP_088352544.1 | -
Iron-sulfur cluster damage (peroxide, spontaneous) | 2 [4Fe-4S] iron-sulfur cluster + 2 H+ + Hydrogen peroxide => 2 [3Fe-4S] damaged iron-sulfur cluster + 2 Fe3+ + 2 H2O | cytosol | - | none (spontaneous) | -
Iron-sulfur cluster repair | [3Fe-4S] damaged iron-sulfur cluster + Fe2+ => [4Fe-4S] iron-sulfur cluster | cytosol | - | - | -

Subsystem: Cofactor and Prosthetic Group Biosynthesis